A KEGG organism pathway
Organism: Spirosoma endbachense (Prokaryotes > Bacteria > Bacteroidota > Spirosoma)
Projected from a reference pathway through KEGG orthologs, so not all of it need apply to this organism.

Reactions:
- Daidzin => Daidzein. Daidzin + H2O <=> Daidzein + beta-D-Glucose (R13051, EC 3.2.1.21). Catalysed by beta-glucosidase: GJR95_35055, GJR95_37825, GJR95_37890; beta-glucosidase: GJR95_03590.
- Genistin => Genistein. Genistin + H2O <=> Genistein + beta-D-Glucose (R13052, EC 3.2.1.21). Catalysed by beta-glucosidase: GJR95_35055, GJR95_37825, GJR95_37890; beta-glucosidase: GJR95_03590.
- Isoquercitrin => Quercetin. Isoquercitrin + H2O <=> Quercetin + beta-D-Glucose (R13065, EC 3.2.1.21). Catalysed by beta-glucosidase: GJR95_35055, GJR95_37825, GJR95_37890; beta-glucosidase: GJR95_03590.
- Naringenin 7-O-beta-D-glucoside => Naringenin. Naringenin 7-O-beta-D-glucoside + H2O <=> Naringenin + beta-D-Glucose (R13081, EC 3.2.1.21). Catalysed by beta-glucosidase: GJR95_35055, GJR95_37825, GJR95_37890; beta-glucosidase: GJR95_03590.

Name of this pathway: Degradation of flavonoids - Spirosoma endbachense
KEGG pathway senf00946
Class: Metabolism > Biosynthesis of other secondary metabolites
